L-methionine biosynthesis via de novo pathway in Anaerocolumna aminovalerica

Class: Amino-acid biosynthesis. Proteins placed by automatic annotation (unreviewed entries).

Sub-pathway: L-homoserine from L-aspartate
Step 1 of 3: aspartate kinase (EC 2.7.2.4). Genes: SAMN04489757_13034 (A0A1I5HJ14)
  L-aspartate + ATP = 4-phospho-L-aspartate + ADP [RHEA:23776]
Step 3 of 3: homoserine dehydrogenase (EC 1.1.1.3). Genes: SAMN04489757_13036 (A0A1I5HJ16)
  L-homoserine + NADP(+) = L-aspartate 4-semialdehyde + NADPH + H(+) [RHEA:15761]

Sub-pathway: L-methionine from L-homocysteine (MetH route)
Step 1 of 1: methionine synthase (EC 2.1.1.13). Genes: SAMN04489757_12050 (A0A1I5GKR6)
  (6S)-5-methyl-5,6,7,8-tetrahydrofolate + L-homocysteine = (6S)-5,6,7,8-tetrahydrofolate + L-methionine [RHEA:11172]

Sub-pathway: O-acetyl-L-homoserine from L-homoserine
Step 1 of 1: homoserine O-acetyltransferase (EC 2.3.1.31). Genes: metAA (SAMN04489757_11366, A0A1I5FER6)
  L-homoserine + acetyl-CoA = O-acetyl-L-homoserine + CoA [RHEA:13701]
